EMBL GEMs Syntrophomonas wolfei subsp wolfei str Goettingen G311: Folate Metabolism
Organism: Syntrophomonas wolfei subsp wolfei str Goettingen G311
10 reactions and 7 genes.
The model file names no subsystems; reactions are grouped by the subsystem or pathway that their identifiers have in BiGG, VMH, KEGG or MetaCyc, so a group may be only a fragment of its pathway.

- ATP + Formate + 5,6,7,8-Tetrahydrofolate => 10-Formyltetrahydrofolate + ADP + Phosphate in the cytosol. Formate-tetrahydrofolate ligase (EC 6.3.4.3), encoded by WP_011640004.1 or WP_011640815.1.
- H2O + 5,10-Methenyltetrahydrofolate <=> 10-Formyltetrahydrofolate + H+ in the cytosol. Methenyltetrahydrofolate cyclohydrolase (EC 3.5.4.9), encoded by WP_011640004.1 or WP_011640815.1 or WP_011640878.1.
- Glycolaldehyde + H2O + NAD+ => Glycolate + 2 H+ + NADH in the cytosol. Glycolaldehyde dehydrogenase (EC 1.2.1.21), no gene assigned.
- ATP + 2 Amino 4 hydroxy 6 hydroxymethyl 7 8 dihydropteridine => AMP + H+ + 2 Amino 4 hydroxy 6 hydroxymethyl 7 8 dihydropteridine diphosphate in the cytosol. 2-amino-4-hydroxy-6-hydroxymethyldihydropteridine diphosphokinase, encoded by WP_011639567.1.
- 4-Aminobenzoate + 2 Amino 4 hydroxy 6 hydroxymethyl 7 8 dihydropteridine diphosphate => Dihydropteroate + Diphosphate in the cytosol. Dihydropteroate synthase (EC 2.5.1.15), encoded by WP_011639565.1.
- 5,10-Methylenetetrahydrofolate + NADP+ <=> 5,10-Methenyltetrahydrofolate + NADPH in the cytosol. Methylenetetrahydrofolate dehydrogenase (NADP) (EC 1.5.1.5), encoded by WP_011640004.1 or WP_011640878.1.
- 5,10-Methylenetetrahydrofolate + NAD+ => 5,10-Methenyltetrahydrofolate + NADH in the cytosol. Methylenetetrahydrofolate dehydrogenase  NAD (EC 1.5.1.15), encoded by WP_011640878.1.
- 2 H+ + 5,10-Methylenetetrahydrofolate + NADH => 5-Methyltetrahydrofolate + NAD+ in the cytosol. 5,10-methylenetetrahydrofolate reductase (NADH) (EC 1.5.1.20), encoded by WP_011640354.1.
- H+ + 5,10-Methylenetetrahydrofolate + NADH => 5-Methyltetrahydrofolate + NAD+ in the cytosol. 5,10-methylenetetrahydrofolate reductase (NADH) (EC 1.5.1.20), encoded by WP_011640354.1.
- 2 H+ + 5,10-Methylenetetrahydrofolate + NADPH => 5-Methyltetrahydrofolate + NADP+ in the cytosol. 5 10 methylenetetrahydrofolatereductase  NADPH (EC 1.5.1.20), encoded by WP_011639826.1.